A KEGG organism pathway
Organism: Enterococcus lactis (Prokaryotes > Bacteria > Bacilli > Enterococcus)
Derived from the reference map by orthology, which does not show that the pathway is active here.

Reaction sequence 1 (genes listed for only part of it):
Step 1: D-Ribulose 5-phosphate + Formaldehyde => D-arabino-Hex-3-ulose 6-phosphate. Reaction R05338. No gene is listed for this step.
Step 2: D-arabino-Hex-3-ulose 6-phosphate => D-Fructose 6-phosphate. Reaction R05339. No gene is listed for this step.
Step 3: D-Fructose 6-phosphate => D-Fructose 1,6-bisphosphate. ATP + D-Fructose 6-phosphate <=> ADP + D-Fructose 1,6-bisphosphate (R00756, EC 2.7.1.11). Catalysed by 6-phosphofructokinase 1: pfkA (I4Q40_08850).
Step 4: D-Fructose 1,6-bisphosphate <=> D-Glyceraldehyde 3-phosphate. D-Fructose 1,6-bisphosphate <=> Glycerone phosphate + D-Glyceraldehyde 3-phosphate (R01068, EC 4.1.2.13). Catalysed by fructose-bisphosphate aldolase, class II: I4Q40_10210, I4Q40_01895.

Further reactions:
  Glycine => L-Serine. 5,10-Methylenetetrahydrofolate + Glycine + H2O <=> Tetrahydrofolate + L-Serine (R00945, EC 2.1.2.1). Catalysed by glycine hydroxymethyltransferase: I4Q40_10875.
  2-Phospho-D-glycerate <=> Phosphoenolpyruvate. 2-Phospho-D-glycerate <=> Phosphoenolpyruvate + H2O (R00658, EC 4.2.1.11). Catalysed by enolase 1/2/3: eno (I4Q40_03900).
  Acetate <=> Acetyl phosphate. ATP + Acetate <=> ADP + Acetyl phosphate (R00315, EC 2.7.2.1). Catalysed by acetate kinase: I4Q40_11670.
  Acetyl phosphate <=> Acetyl-CoA. Acetyl-CoA + Orthophosphate <=> CoA + Acetyl phosphate (R00230, EC 2.3.1.8). Catalysed by phosphate acetyltransferase: pta (I4Q40_03400).
  D-Fructose 1,6-bisphosphate => D-Fructose 6-phosphate. D-Fructose 1,6-bisphosphate + H2O <=> D-Fructose 6-phosphate + Orthophosphate (R00762, EC 3.1.3.11). Catalysed by fructose-1,6-bisphosphatase III: I4Q40_03745.
  3-Phospho-D-glycerate => 3-Phosphonooxypyruvate. 3-Phospho-D-glycerate + NAD+ <=> 3-Phosphonooxypyruvate + NADH + H+ (R01513, EC 1.1.1.95). Catalysed by D-3-phosphoglycerate dehydrogenase / 2-oxoglutarate reductase: I4Q40_11050.
  L-Serine => 5,10-Methylenetetrahydromethanopterin. L-Serine + 5,6,7,8-Tetrahydromethanopterin <=> 5,10-Methylenetetrahydromethanopterin + Glycine + H2O (R09099, EC 2.1.2.1). Catalysed by glycine hydroxymethyltransferase: I4Q40_10875.
  2-Phospho-D-glycerate <=> 3-Phospho-D-glycerate (R01518, EC 5.4.2.11). Catalysed by 2,3-bisphosphoglycerate-dependent phosphoglycerate mutase: I4Q40_05740, gpmA (I4Q40_00285).
  S-(Hydroxymethyl)glutathione => S-Formylglutathione. S-(Hydroxymethyl)glutathione + NAD+ <=> S-Formylglutathione + NADH + H+ (R06983, EC 1.1.1.284). Catalysed by S-(hydroxymethyl)glutathione dehydrogenase / alcohol dehydrogenase: I4Q40_01755.

The pathway described above: Methane metabolism - Enterococcus lactis
KEGG pathway elac00680
Class: Metabolism > Energy metabolism
